A KEGG organism pathway
Organism: Haloquadratum walsbyi C23 (Prokaryotes > Archaea > Methanobacteriota > Haloquadratum)
The steps and any description are KEGG's general ones. This genome's genes are matched to them by orthology.

[Reaction sequence 1]
1) 5-(2-Hydroxyethyl)-4-methylthiazole => 4-Methyl-5-(2-phosphooxyethyl)thiazole. ATP + 5-(2-Hydroxyethyl)-4-methylthiazole <=> ADP + 4-Methyl-5-(2-phosphooxyethyl)thiazole (R04448, EC 2.7.1.50). Catalysed by hydroxyethylthiazole kinase: thiM (Hqrw_2984).
2) New starting compound: 4-Amino-5-hydroxymethyl-2-methylpyrimidine => 4-Amino-2-methyl-5-(phosphooxymethyl)pyrimidine. ATP + 4-Amino-5-hydroxymethyl-2-methylpyrimidine <=> ADP + 4-Amino-2-methyl-5-(phosphooxymethyl)pyrimidine (R03471, EC 2.7.1.49). Catalysed by hydroxymethylpyrimidine/phosphomethylpyrimidine kinase: thiD (Hqrw_2985).
3) 4-Amino-2-methyl-5-(phosphooxymethyl)pyrimidine => 4-Amino-5-hydroxymethyl-2-methylpyrimidine diphosphate. ATP + 4-Amino-2-methyl-5-(phosphooxymethyl)pyrimidine <=> ADP + 4-Amino-5-hydroxymethyl-2-methylpyrimidine diphosphate (R04509, EC 2.7.4.7). Catalysed by hydroxymethylpyrimidine/phosphomethylpyrimidine kinase: thiD.
4) 4-Amino-5-hydroxymethyl-2-methylpyrimidine diphosphate + 4-Methyl-5-(2-phosphooxyethyl)thiazole => Thiamin monophosphate. 4-Amino-5-hydroxymethyl-2-methylpyrimidine diphosphate + 4-Methyl-5-(2-phosphooxyethyl)thiazole <=> Diphosphate + Thiamin monophosphate (R03223, EC 2.5.1.3). Catalysed by thiamine-phosphate pyrophosphorylase: thiE (Hqrw_2983).

[Reaction sequence 2 (genes listed for only part of it)]
1) Glycine + NAD+ => ADP-5-ethyl-4-methylthiazole-2-carboxylate. NAD+ + Glycine + Hydrogen sulfide <=> Nicotinamide + ADP-5-ethyl-4-methylthiazole-2-carboxylate + 3 H2O (R12026, EC 2.4.2.59). Catalysed by sulfide-dependent adenosine diphosphate thiazole synthase: thi4 (Hqrw_1306).
2) ADP-5-ethyl-4-methylthiazole-2-carboxylate => 2-(2-Carboxy-4-methylthiazol-5-yl)ethyl phosphate. Reaction R10711. No gene is listed for this step.
3) New starting compound: Aminoimidazole ribotide => 4-Amino-2-methyl-5-(phosphooxymethyl)pyrimidine. Reaction R03472. No gene is listed for this step.
4) 4-Amino-2-methyl-5-(phosphooxymethyl)pyrimidine => 4-Amino-5-hydroxymethyl-2-methylpyrimidine diphosphate. Reaction R04509 (thiD), as in step 3 of reaction sequence 1.
5) 4-Amino-5-hydroxymethyl-2-methylpyrimidine diphosphate + 2-(2-Carboxy-4-methylthiazol-5-yl)ethyl phosphate => Thiamin monophosphate. 4-Amino-5-hydroxymethyl-2-methylpyrimidine diphosphate + 2-(2-Carboxy-4-methylthiazol-5-yl)ethyl phosphate <=> Thiamin monophosphate + Diphosphate + CO2 (R10712, EC 2.5.1.3). Catalysed by thiamine-phosphate pyrophosphorylase: thiE.
6) Thiamin monophosphate => Thiamin diphosphate. ATP + Thiamin monophosphate <=> ADP + Thiamin diphosphate (R00617, EC 2.7.4.16). Catalysed by thiamine-monophosphate kinase: thiL (Hqrw_1132).

[Further reactions]
- Thiamin diphosphate => Thiamin triphosphate. Thiamin diphosphate + ADP <=> Thiamin triphosphate + AMP (R11319, EC 2.7.4.3). Catalysed by adenylate kinase: adkA (Hqrw_1531), adk1 (Hqrw_3124).
- Thiamine => 4-Amino-5-hydroxymethyl-2-methylpyrimidine + 5-(2-Hydroxyethyl)-4-methylthiazole. Thiamine + H2O <=> 4-Amino-5-hydroxymethyl-2-methylpyrimidine + 5-(2-Hydroxyethyl)-4-methylthiazole + H+ (R02133, EC 3.5.99.2). Catalysed by thiaminase (transcriptional activator TenA): tenA (Hqrw_2630).
- 4-Amino-5-aminomethyl-2-methylpyrimidine => 4-Amino-5-hydroxymethyl-2-methylpyrimidine. 4-Amino-5-aminomethyl-2-methylpyrimidine + H2O <=> 4-Amino-5-hydroxymethyl-2-methylpyrimidine + Ammonia (R09993, EC 3.5.99.2). Catalysed by thiaminase (transcriptional activator TenA): tenA.

This pathway is Thiamine metabolism - Haloquadratum walsbyi C23.
KEGG pathway hwc00730
Class: Metabolism > Metabolism of cofactors and vitamins

[Modules complete in this genome]
- Thiamine salvage pathway, HMP/HET => TMP (M00899)
